(R)-mevalonate biosynthesis in Natronorubrum aibiense

Class: Metabolic intermediate biosynthesis. Proteins placed by automatic annotation (unreviewed entries).

Sub-pathway: (R)-mevalonate from acetyl-CoA
Step 3 of 3: hydroxymethylglutaryl-CoA reductase (NADPH) (EC 1.1.1.34). Genes: hmgA (GCU68_03355, A0A5P9P0L5)
  (R)-mevalonate + 2 NADP(+) + CoA = (3S)-3-hydroxy-3-methylglutaryl-CoA + 2 NADPH + 2 H(+) [RHEA:15989]
